One subsystem of EMBL GEMs Amphritea atlantica DSM 18887, a genome-scale metabolic model of Amphritea atlantica DSM 18887: 3 reactions and 2 genes.
The model file names no subsystems; reactions are grouped by the subsystem or pathway that their identifiers have in BiGG, VMH, KEGG or MetaCyc, so a group may be only a fragment of its pathway.

- ATP + CoA + Hexadecanoate (n-C16:0) -> AMP + Palmitoyl-CoA (n-C16:0CoA) + Diphosphate in the cytosol. Fatty acid  CoA ligase  hexadecanoate (EC 6.2.1.3), encoded by WP_091353548.1 or WP_091357771.1.
- ATP + CoA + Hexadecenoate (n-C16:1) -> AMP + Hexadecenoyl-CoA (n-C16:1CoA) + Diphosphate in the cytosol. Fatty acid  CoA ligase  hexadecenoate, encoded by WP_091353548.1 or WP_091357771.1.
- ATP + CoA + Octadecenoate (n-C18:1) -> AMP + Octadecenoyl-CoA (n-C18:1CoA) + Diphosphate in the cytosol. Fatty acid  CoA ligase  octadecenoate, encoded by WP_091353548.1 or WP_091357771.1.

Subsystem: Fatty acid activation